A KEGG organism pathway
Organism: Anas acuta (northern pintail) (Eukaryotes > Animals > Birds > Anseriformes)
Genes are placed on KEGG's reference pathway by orthology. The organism may not use every step.
Only part of this genome's gene assignments is listed here.

## Interactions and regulation (reference wiring, genes placed by orthology)
  The complex of TRDN + ASPH + RYR2 binds CASQ2.
  TNNT2 binds TPM1 group (TPM1, TPM3, TPM4, 137847033 [TPM2]).
  TPM1 group binds ACTC1/137857729 [ACTC1].
  ACTC1/137857729 [ACTC1] binds MYL2 group (MYL2, MYL3, 137848841 [MYH6_7], 137844614 [MYL4]).
  ACTC1/137857729 [ACTC1] dissociates from MYL2 group.

## Genes
  UQCRFS1 (137861851): ubiquinol-cytochrome c reductase iron-sulfur subunit [K00411; EC 7.1.1.8]
  137847428: ubiquinol-cytochrome c reductase cytochrome b subunit [K00412]
  CYC1 (137848738): ubiquinol-cytochrome c reductase cytochrome c1 subunit [K00413]
  UQCRC1 (137862382): ubiquinol-cytochrome c reductase core subunit 1 [K00414]
  UQCRC2 (137865023): ubiquinol-cytochrome c reductase core subunit 2 [K00415]
  UQCRH (137860141): ubiquinol-cytochrome c reductase subunit 6 [K00416]
  UQCRQ (137864161): ubiquinol-cytochrome c reductase subunit 8 [K00418]
  UQCR10 (137841089): ubiquinol-cytochrome c reductase subunit 9 [K00419]
  UQCR11 (137845024): ubiquinol-cytochrome c reductase subunit 10 [K00420]
  ASPH (137851130): aspartate beta-hydroxylase [K00476; EC 1.14.11.16]
  FXYD2 (137843712): sodium/potassium-transporting ATPase subunit gamma (FXYD domain-containing ion transport regulator 2) [K01538]
  ATP1B2 (137846628): sodium/potassium-transporting ATPase subunit beta [K01540]
  ATP1B3 (137860814): sodium/potassium-transporting ATPase subunit beta [K01540]
  ATP1B1 (137863345): sodium/potassium-transporting ATPase subunit beta [K01540]
  ATP1B4 (137863826): sodium/potassium-transporting ATPase subunit beta [K01540]
  COX4I1 (137861729): cytochrome c oxidase subunit 4 [K02263]
  COX5A (137862835): cytochrome c oxidase subunit 5a [K02264]
  COX5B (137845323): cytochrome c oxidase subunit 5b [K02265]
  COX6A1 (137841217): cytochrome c oxidase subunit 6a [K02266]
  COX6B1 (137846668): cytochrome c oxidase subunit 6b [K02267]
  COX6C (137851344): cytochrome c oxidase subunit 6c [K02268]
  COX7A2L (137853891): cytochrome c oxidase subunit 7a [K02270]
  COX7A2 (137854570): cytochrome c oxidase subunit 7a [K02270]
  COX7B (137863565): cytochrome c oxidase subunit 7b [K02271]
  COX7C (137848259): cytochrome c oxidase subunit 7c [K02272]
  CACNA1C (137844323): voltage-dependent calcium channel L type alpha-1C [K04850]
  CACNA1D (137862494): voltage-dependent calcium channel L type alpha-1D [K04851]
  137848839: voltage-dependent calcium channel L type alpha-1F [K04853]
  CACNA1S (137844150): voltage-dependent calcium channel L type alpha-1S [K04857]
  CACNA2D1 (137849853): voltage-dependent calcium channel alpha-2/delta-1 [K04858]
  CACNA2D2 (137862286): voltage-dependent calcium channel alpha-2/delta-2 [K04859]
  CACNA2D3 (137862275): voltage-dependent calcium channel alpha-2/delta-3 [K04860]
  CACNA2D4 (137863481): voltage-dependent calcium channel alpha-2/delta-4 [K04861]
  CACNG1 (137841959): voltage-dependent calcium channel gamma-1 [K04866]
  CACNG3 (137864780): voltage-dependent calcium channel gamma-3 [K04868]
  CACNG4 (137841958): voltage-dependent calcium channel gamma-4 [K04869]
  CACNG5 (137841792): voltage-dependent calcium channel gamma-5 [K04870]
  RYR2 (137853665): ryanodine receptor 2 [K04962]
  SLC9A1 (137843086): solute carrier family 9 (sodium/hydrogen exchanger), member 1 [K05742]
  SLC8A1 (137853285): solute carrier family 8 (sodium/calcium exchanger) [K05849]
  SLC8A3 (137857511): solute carrier family 8 (sodium/calcium exchanger) [K05849]
  ATP2A2 (137841488): P-type Ca2+ transporter type 2A [K05853; EC 7.2.2.10]
  ATP2A3 (137842109): P-type Ca2+ transporter type 2A [K05853; EC 7.2.2.10]
  137848785: P-type Ca2+ transporter type 2A [K05853; EC 7.2.2.10]
  TPM3 (137845631): tropomyosin 3 [K09290]
  MYL2 (137841322): myosin regulatory light chain 2 [K10351]
  TPM1 (137862974): tropomyosin 1 [K10373]
  137847033: tropomyosin beta chain isoform X1 [K10374]
  TPM4 (137845061): tropomyosin 4 [K10375]
  SLC9A7 (137856305): solute carrier family 9 (sodium/hydrogen exchanger), member 6/7 [K12041]
  SLC9A6 (137863517): solute carrier family 9 (sodium/hydrogen exchanger), member 6/7 [K12041]
  TNNT2 (137843887): troponin T, cardiac muscle [K12045]
  ACTC1 (137857627): actin, alpha cardiac muscle [K12314]
  137857729: actin, alpha cardiac muscle [K12314]
  MYL3 (137852000): myosin light chain 3 [K12749]
  137844614: myosin light chain 4 [K12750]
  137848841: myosin heavy chain 6/7 [K17751]
  CASQ2 (137864119): calsequestrin 2 [K23445]
  TRDN (137854294): triadin [K23449]

The pathway described above: Cardiac muscle contraction - Anas acuta (northern pintail)
KEGG pathway aacu04260
Class: Organismal Systems > Circulatory system
